Pathway: Bacterial chemotaxis - Thermosipho ferrireducens
KEGG pathway tfe02030
Organism: Thermosipho ferrireducens (Prokaryotes > Bacteria > Thermotogota > Thermosipho)
Derived from the reference map by orthology, which does not show that the pathway is active here.
Class: Cellular Processes > Cell motility

Interactions and regulation (reference wiring, genes placed by orthology)
  JYK00_03270 [cheA] activates JYK00_03260 [cheY] and JYK00_07760 [cheB] by phosphorylation.
  JYK00_07760 [cheB] activates and inhibits JYK00_07180 [mcp] group (JYK00_07180 [mcp], JYK00_08195 [mcp], JYK00_08295 [mcp], JYK00_08575 [mcp], JYK00_09555 [mcp], JYK00_00895 [mcp], JYK00_01195 [mcp], JYK00_02615 [mcp], JYK00_03325 [mcp]) by demethylation.
  JYK00_07180 [mcp] group activates the complex of JYK00_02380 [cheW]/JYK00_03265 [cheW] + JYK00_03270 [cheA].
  JYK00_03260 [cheY] acts indirectly on the complex of fliY + fliM + fliG.
  JYK00_03260 [cheY] dissociates from JYK00_08985 [cheC].
  JYK00_08985 [cheC] binds JYK00_08990 [cheD].
  JYK00_08990 [cheD] activates JYK00_07180 [mcp] group.
  The complex of fliY + fliM + fliG acts indirectly on the complex of JYK00_04445 [motA] + JYK00_04440 [motB].
  JYK00_04185 [cheR] activates and inhibits JYK00_07180 [mcp] group by methylation.
  JYK00_01580 [cheX] inhibits JYK00_03260 [cheY] by dephosphorylation.
  fliY inhibits JYK00_03260 [cheY] by dephosphorylation.
  Maltose activates JYK00_01980 [malE].
  D-Ribose activates rbsB.

Genes
  JYK00_07180: methyl-accepting chemotaxis protein [K03406]
  JYK00_08195: methyl-accepting chemotaxis protein [K03406]
  JYK00_08295: methyl-accepting chemotaxis protein [K03406]
  JYK00_08575: methyl-accepting chemotaxis protein [K03406]
  JYK00_09555: CZB domain-containing protein [K03406]
  JYK00_00895: methyl-accepting chemotaxis protein [K03406]
  JYK00_01195: methyl-accepting chemotaxis protein [K03406]
  JYK00_02615: methyl-accepting chemotaxis protein [K03406]
  JYK00_03325: methyl-accepting chemotaxis protein [K03406]
  JYK00_01980: maltose ABC transporter substrate-binding protein [K10108]
  rbsB (JYK00_06820): ribose ABC transporter substrate-binding protein RbsB [K10439]
  JYK00_03270: chemotaxis protein CheA [K03407; EC 2.7.13.3]
  JYK00_02380: purine-binding chemotaxis protein CheW [K03408]
  JYK00_03265: purine-binding chemotaxis protein CheW [K03408]
  JYK00_03260: response regulator [K03413]
  JYK00_08985: chemotaxis protein CheC [K03410]
  JYK00_01580: chemotaxis protein CheX [K03409]
  JYK00_07760: chemotaxis response regulator protein-glutamate methylesterase [K03412; EC 3.1.1.61, 3.5.1.44]
  JYK00_08990: chemotaxis protein CheD [K03411; EC 3.5.1.44]
  JYK00_04185: protein-glutamate O-methyltransferase CheR [K00575; EC 2.1.1.80]
  fliG (JYK00_01615): flagellar motor switch protein FliG [K02410]
  fliM (JYK00_04430): flagellar motor switch protein FliM [K02416]
  fliY (JYK00_04425): flagellar motor switch phosphatase FliY [K02417]
  JYK00_04445: motility protein A [K02556]
  JYK00_04440: OmpA family protein [K02557]
